A KEGG organism pathway
Organism: Dorea longicatena (Prokaryotes > Bacteria > Clostridia > Dorea)
Derived from the reference map by orthology, which does not show that the pathway is active here.

## Reactions
  1-Acyl-sn-glycerol 3-phosphate => Phosphatidate. Phosphatidate + CoA <=> 1-Acyl-sn-glycerol 3-phosphate + Acyl-CoA (R02241, EC 2.3.1.51). Catalysed by 1-acyl-sn-glycerol-3-phosphate acyltransferase: K5I24_08745, K5I24_09710.
  Glycerol => sn-Glycerol 3-phosphate. ATP + Glycerol <=> ADP + sn-Glycerol 3-phosphate (R00847, EC 2.7.1.30). Catalysed by glycerol kinase: glpK (K5I24_07480).
  Acyl phosphate + sn-Glycerol 3-phosphate => 1-Acyl-sn-glycerol 3-phosphate. Acyl phosphate + sn-Glycerol 3-phosphate <=> 1-Acyl-sn-glycerol 3-phosphate + Orthophosphate (R12241, EC 2.3.1.275). Catalysed by acyl phosphate:glycerol-3-phosphate acyltransferase: plsY (K5I24_02250).
  1,2-Diacyl-sn-glycerol => Phosphatidate. ATP + 1,2-Diacyl-sn-glycerol <=> ADP + Phosphatidate (R02240, EC 2.7.1.107). Catalysed by diacylglycerol kinase (ATP): K5I24_12225.
  Digalactosyl-diacylglycerol => 1,2-Diacyl-3-beta-D-galactosyl-sn-glycerol. Digalactosyl-diacylglycerol + H2O <=> 1,2-Diacyl-3-beta-D-galactosyl-sn-glycerol + D-Galactose (R04470, EC 3.2.1.22). Catalysed by alpha-galactosidase: K5I24_09455.
  Glycerol <=> Glycerone. Glycerol + NAD+ <=> Glycerone + NADH + H+ (R01034, EC 1.1.1.6). Catalysed by glycerol dehydrogenase: K5I24_07425.
  D-Glyceraldehyde <=> D-Glycerate. D-Glyceraldehyde + NAD+ + H2O <=> D-Glycerate + NADH + H+ (R01752, EC 1.2.1.3). Catalysed by aldehyde dehydrogenase (NAD+): K5I24_07240.
  D-Glycerate => 2-Phospho-D-glycerate. D-Glycerate + ATP <=> 2-Phospho-D-glycerate + ADP (R08572, EC 2.7.1.165). Catalysed by glycerate 2-kinase: K5I24_07260.
  Acyl-[acyl-carrier protein] => Acyl phosphate. Acyl-[acyl-carrier protein] + Orthophosphate <=> Acyl phosphate + Acyl-carrier protein (R12240, EC 2.3.1.274). Catalysed by phosphate acyltransferase: plsX (K5I24_01985).

The pathway described above: Glycerolipid metabolism - Dorea longicatena
KEGG pathway dlo00561
Class: Metabolism > Lipid metabolism
